AMP biosynthesis via de novo pathway in Tersicoccus phoenicis

Class: Purine metabolism. Proteins placed by automatic annotation (unreviewed entries).

Sub-pathway: AMP from IMP
Step 1 of 2: adenylosuccinate synthase (EC 6.3.4.4). Genes: purA (BKD30_11875, A0A1R1L820)
  IMP + L-aspartate + GTP = N(6)-(1,2-dicarboxyethyl)-AMP + GDP + phosphate + 2 H(+) [RHEA:15753]
